Pathway: Biotin metabolism - Chromobacterium phragmitis IIBBL 274-1
KEGG pathway chrb00780
Organism: Chromobacterium phragmitis IIBBL 274-1 (Prokaryotes > Bacteria > Betaproteobacteria > Chromobacterium)
The steps and any description are KEGG's general ones. This genome's genes are matched to them by orthology.
Class: Metabolism > Metabolism of cofactors and vitamins

Pimeloyl-ACP biosynthesis, BioC-BioH pathway, malonyl-ACP => pimeloyl-ACP (module M00572, complete in this genome)
1. Malonyl-[acyl-carrier protein] => Malonyl-[acp] methyl ester. S-Adenosyl-L-methionine + Malonyl-[acyl-carrier protein] <=> S-Adenosyl-L-homocysteine + Malonyl-[acp] methyl ester (R09543, EC 2.1.1.197). Catalysed by malonyl-CoA O-methyltransferase: bioC (DK843_15010).
2. Malonyl-[acp] methyl ester => 3-Ketoglutaryl-[acp] methyl ester. Malonyl-[acp] methyl ester + Malonyl-[acyl-carrier protein] <=> 3-Ketoglutaryl-[acp] methyl ester + CO2 + Acyl-carrier protein (R10115, EC 2.3.1.179). Catalysed by 3-oxoacyl-[acyl-carrier-protein] synthase II: DK843_05590, fabF (DK843_07490), DK843_17295, DK843_17300, DK843_19240.
3. 3-Ketoglutaryl-[acp] methyl ester => 3-Hydroxyglutaryl-[acp] methyl ester. 3-Ketoglutaryl-[acp] methyl ester + NADPH + H+ <=> 3-Hydroxyglutaryl-[acp] methyl ester + NADP+ (R10116, EC 1.1.1.100). Catalysed by 3-oxoacyl-[acyl-carrier protein] reductase: DK843_05565, fabG (DK843_07500), DK843_08445, DK843_17305, DK843_19210.
4. 3-Hydroxyglutaryl-[acp] methyl ester => Enoylglutaryl-[acp] methyl ester. 3-Hydroxyglutaryl-[acp] methyl ester <=> Enoylglutaryl-[acp] methyl ester + H2O (R10117, EC 4.2.1.59). Catalysed by 3-hydroxyacyl-[acyl-carrier-protein] dehydratase: fabZ (DK843_01025), DK843_17290.
5. Enoylglutaryl-[acp] methyl ester => Glutaryl-[acp] methyl ester. Enoylglutaryl-[acp] methyl ester + NADPH + H+ <=> Glutaryl-[acp] methyl ester + NADP+ (R10118, EC 1.3.1.10). Catalysed by enoyl-[acyl-carrier protein] reductase I: DK843_05380, DK843_09270.
6. Glutaryl-[acp] methyl ester => 3-Ketopimeloyl-[acp] methyl ester. Glutaryl-[acp] methyl ester + Malonyl-[acyl-carrier protein] <=> 3-Ketopimeloyl-[acp] methyl ester + CO2 + Acyl-carrier protein (R10119, EC 2.3.1.179). Catalysed by 3-oxoacyl-[acyl-carrier-protein] synthase II: DK843_05590, fabF, DK843_17295, DK843_17300, DK843_19240.
7. 3-Ketopimeloyl-[acp] methyl ester => 3-Hydroxypimeloyl-[acp] methyl ester. 3-Ketopimeloyl-[acp] methyl ester + NADPH + H+ <=> 3-Hydroxypimeloyl-[acp] methyl ester + NADP+ (R10120, EC 1.1.1.100). Catalysed by 3-oxoacyl-[acyl-carrier protein] reductase: DK843_05565, fabG, DK843_08445, DK843_17305, DK843_19210.
8. 3-Hydroxypimeloyl-[acp] methyl ester => Enoylpimeloyl-[acp] methyl ester. 3-Hydroxypimeloyl-[acp] methyl ester <=> Enoylpimeloyl-[acp] methyl ester + H2O (R10121, EC 4.2.1.59). Catalysed by 3-hydroxyacyl-[acyl-carrier-protein] dehydratase: fabZ, DK843_17290.
9. Enoylpimeloyl-[acp] methyl ester => Pimeloyl-[acyl-carrier protein] methyl ester. Enoylpimeloyl-[acp] methyl ester + NADPH + H+ <=> Pimeloyl-[acyl-carrier protein] methyl ester + NADP+ (R10122, EC 1.3.1.10). Catalysed by enoyl-[acyl-carrier protein] reductase I: DK843_05380, DK843_09270.
10. Pimeloyl-[acyl-carrier protein] methyl ester => Pimeloyl-[acyl-carrier protein]. Pimeloyl-[acyl-carrier protein] methyl ester + H2O <=> Pimeloyl-[acyl-carrier protein] + Methanol (R09725, EC 3.1.1.85). Catalysed by pimeloyl-[acyl-carrier protein] methyl ester esterase: bioH (DK843_15005).

Biotin biosynthesis, pimeloyl-ACP/CoA => biotin (module M00123, complete in this genome)
1. Pimeloyl-[acyl-carrier protein] => 8-Amino-7-oxononanoate. Pimeloyl-[acyl-carrier protein] + L-Alanine <=> 8-Amino-7-oxononanoate + Acyl-carrier protein + CO2 (R10124, EC 2.3.1.47). Catalysed by 8-amino-7-oxononanoate synthase: bioF (DK843_14990).
2. New starting compound: Pimeloyl-CoA => 8-Amino-7-oxononanoate. Pimeloyl-CoA + L-Alanine <=> 8-Amino-7-oxononanoate + CoA + CO2 (R03210, EC 2.3.1.47). Catalysed by 8-amino-7-oxononanoate synthase: bioF.
3. 8-Amino-7-oxononanoate => 7,8-Diaminononanoate. S-Adenosyl-L-methionine + 8-Amino-7-oxononanoate <=> S-Adenosyl-4-methylthio-2-oxobutanoate + 7,8-Diaminononanoate (R03231, EC 2.6.1.62). Catalysed by adenosylmethionine---8-amino-7-oxononanoate aminotransferase: DK843_15880.
4. 7,8-Diaminononanoate => Dethiobiotin. ATP + 7,8-Diaminononanoate + CO2 <=> ADP + Orthophosphate + Dethiobiotin (R03182, EC 6.3.3.3). Catalysed by dethiobiotin synthetase: bioD (DK843_11810).
5. Dethiobiotin => Biotin. Dethiobiotin + Sulfur donor + 2 S-Adenosyl-L-methionine + 2 e- + 2 H+ <=> Biotin + 2 L-Methionine + 2 5'-Deoxyadenosine (R01078, EC 2.8.1.6). Catalysed by biotin synthase: bioB (DK843_14985).

Further reactions
8-Amino-7-(carboxyamino)nonanoate => Dethiobiotin. 8-Amino-7-(carboxyamino)nonanoate + ATP <=> Dethiobiotin + ADP + Orthophosphate (R12934, EC 6.3.3.3). Catalysed by dethiobiotin synthetase: bioD.
Biotin => Biotinyl-5'-AMP. ATP + Biotin <=> Diphosphate + Biotinyl-5'-AMP (R01074, EC 6.3.4.15). Catalysed by BirA family transcriptional regulator, biotin operon repressor / biotin---[acetyl-CoA-carboxylase] ligase: DK843_12425.
Biotinyl-5'-AMP => Holo-[carboxylase]. Biotinyl-5'-AMP + Apo-[carboxylase] <=> AMP + Holo-[carboxylase] (R05145, EC 6.3.4.15). Catalysed by BirA family transcriptional regulator, biotin operon repressor / biotin---[acetyl-CoA-carboxylase] ligase: DK843_12425.

Modules complete in this genome
Biotin biosynthesis, pimeloyl-ACP/CoA => biotin (M00123)
Pimeloyl-ACP biosynthesis, BioC-BioH pathway, malonyl-ACP => pimeloyl-ACP (M00572)
